Ion transport by P-type ATPases

Organism: Schizosaccharomyces pombe
Source: Reactome R-SPO-936837; GO: monoatomic ion transmembrane transport (GO:0034220)

Inferred computationally, by protein orthology, from the curated human pathway; names of forms and residue numbers follow that pathway's proteins.

Parent pathway: Ion channel transport

PMID: 15071553

Steps (the source gives no order; links and order are inferred where one step's product is used by another):

(1) P-type ATPase type IV subfamily transporters may mediate phospholipid transfer
Reaction: H2O [cytosol] + APLs [external side of plasma membrane] + ATP [cytosol] -> ADP [cytosol] + Pi [cytosol] + APLs [cytoplasmic side of plasma membrane]
Catalyst: P-type ATPases type IV [plasma membrane], ATPase-coupled intramembrane lipid carrier activity (EC 7.6.2.1)
Where:
  APLs = any of PE, PS
  PE = phosphatidylethanolamine zwitterion
  PS = 3-sn-phosphatidyl-L-serine
  P-type ATPases type IV = any of Homologues of ATP8A1, Homologues of ATP8B1, Homologues of ATP8B2, ATP9A (neo1), ATP9B (neo1), Homologues of ATP8B3, Homologues of ATP8B4, ATP8A2 (SPBC887.12)
  Homologues of ATP8A1 = any of ATP8A1 (SPBC887.12), ATP8A1 (dnf1)
  Homologues of ATP8B1 = any of ATP8B1 (SPBC887.12), ATP8B1 (dnf1)
  Homologues of ATP8B2 = any of ATP8B2 (SPBC887.12), ATP8B2 (dnf1)
  Homologues of ATP8B3 = any of ATP8B3 (SPBC887.12), ATP8B3 (dnf1)
  Homologues of ATP8B4 = any of ATP8B4 (SPBC887.12), ATP8B4 (dnf1)
PMID: 15919184
Followed by: step 2

(2) P-type ATPases type IV transport internal-facing APLs to external side of the plasma membrane
Reaction: H2O [cytosol] + APLs [cytoplasmic side of plasma membrane] + ATP [cytosol] -> ADP [cytosol] + APLs [external side of plasma membrane] + Pi [cytosol]
Catalyst: P-type ATPases type IV [plasma membrane], ATPase-coupled intramembrane lipid carrier activity (EC 7.6.2.1)
PMID: 15919184
Followed by: step 1

(3) ATP13A2 transports cations from cytosol to lysosomal lumen
Reaction: cation [cytosol] + H2O [cytosol] + ATP [cytosol] -> ADP [cytosol] + Pi [cytosol] + cation [lysosomal lumen]
Catalyst: Homologues of ATP13A2 [lysosomal lumen], ATPase-coupled monoatomic cation transmembrane transporter activity
Where:
  Homologues of ATP13A2 = any of ATP13A2 (cta5), ATP13A2 (SPCC1672.11c)
PMID: 22186024, 23196729

(4) ATP13A1 transports Mn2+ from cytosol to ER lumen
Reaction: H2O [cytosol] + Mn2+ [cytosol] + ATP [cytosol] -> ADP [cytosol] + Mn2+ [endoplasmic reticulum lumen] + Pi [cytosol]
Catalyst: ATP13A1 (cta4) [endoplasmic reticulum membrane], ABC-type manganese transporter activity (EC 7.2.2.5)
PMID: 24392018

(5) ATP7B transports cytosolic Cu1+ to Golgi lumen
Reaction: H2O [cytosol] + Cu1+ [cytosol] + ATP [cytosol] -> ADP [cytosol] + Pi [cytosol] + Cu1+ [Golgi lumen] + H+ [cytosol]
Catalyst: ATP7B (ccc2) [Golgi membrane], P-type monovalent copper transporter activity (EC 7.2.2.8)
Where:
  Cu1+ = copper(1+)
PMID: 7626145, 40414313, 9307043, 8298639

(6) ATP2C1/2:Mg2+ transport cytosolic Ca2+ to Golgi lumen
Reaction: H2O [cytosol] + Ca2+ [cytosol] + ATP [cytosol] -> ADP [cytosol] + Pi [cytosol] + Ca2+ [Golgi lumen]
Catalyst: ATP2C1/2:Mg2+ [Golgi membrane], P-type calcium transporter activity (EC 7.2.2.10)
Where:
  ATP2C1/2:Mg2+ = complex of pmr1, Mg2+
PMID: 10767338, 15831496, 10615129

(7) ATP13A4,5 transport divalent ions from extracellular region to cytosol
Reaction: H2O [cytosol] + ATP [cytosol] + divalent metal cation [extracellular region] -> ADP [cytosol] + Pi [cytosol] + divalent metal cation [cytosol]
Catalyst: ATP13A4, 5 [plasma membrane], ATPase-coupled monoatomic cation transmembrane transporter activity
Where:
  ATP13A4, 5 = any of Homologues of ATP13A4, Homologues of ATP13A5
  Homologues of ATP13A4 = any of ATP13A4 (cta5), ATP13A4 (SPCC1672.11c)
  Homologues of ATP13A5 = any of ATP13A5 (cta5), ATP13A5 (SPCC1672.11c)
PMID: 15925480, 19345671

(8) PMCA extrusion of Ca2+
Reaction: Ca2+ [cytosol] -> Ca2+ [extracellular region]
Catalyst: PMCAs [plasma membrane], P-type calcium transporter activity (EC 7.2.2.10)
Where:
  PMCAs = any of ATP2B1 (pmc1), ATP2B2 (pmc1), ATP2B4 (pmc1)
PMID: 15709690, 6218823, 5961668, 2844759

Members (9): SPBC887.12, SPCC1672.11c, ccc2, cta4, cta5, dnf1, neo1, pmc1, pmr1